Methylglyoxal degradation in Allobosea lathyri

Class: Secondary metabolite metabolism. Proteins placed by automatic annotation (unreviewed entries).

Sub-pathway: (R)-lactate from methylglyoxal
Step 2 of 2: hydroxyacylglutathione hydrolase (EC 3.1.2.6). Genes: gloB (SAMN04488115_1219, A0A1H6DE11)
  an S-(2-hydroxyacyl)glutathione + H2O = a 2-hydroxy carboxylate + glutathione + H(+) [RHEA:21864]
